Campylobacter jejuni CJ677CC061

Carbohydrate-active enzymes of this genome, by CAZy family (locus or protein name [GenBank protein]).
Taxonomy ID: 197
Lineage: cellular organisms; Bacteria; Pseudomonadati; Campylobacterota; Epsilonproteobacteria; Campylobacterales; Campylobacteraceae; Campylobacter
Glycoside Hydrolases (GH) in 3 proteins; GlycosylTransferases (GT) in 24 proteins; Carbohydrate Esterases (CE) in 1 proteins; Carbohydrate-Binding Modules (CBM) in 2 proteins

GH23 (1): RC14_03665 [ALW32611.1]
GH23+CBM50 (1): RC14_02875 [ALW31576.1]
GHnc (1): RC14_07325 [ALW32376.1]
GT2 (5): RC14_05470 [ALW32035.1]; RC14_05435 [ALW32028.1]; RC14_05505 [ALW32041.1]; RC14_05540 [ALW32048.1]; RC14_06905 [ALW32298.1]
GT2+CBM47 (1): RC14_06890 [ALW32295.1]
GT4 (3): RC14_05440 [ALW32029.1]; RC14_05420 [ALW32025.1]; RC14_05430 [ALW32027.1]
GT9 (2): RC14_05545 [ALW32049.1]; RC14_05460 [ALW32033.1]
GT19 (1): RC14_01555 [ALW31322.1]
GT25 (1): RC14_05525 [ALW32045.1]
GT28 (1): RC14_05005 [ALW31945.1]
GT30 (1): RC14_03050 [ALW31609.1]
GT51 (1): RC14_02255 [ALW31458.1]
GT66 (1): RC14_05425 [ALW32026.1]
GT82 (1): RC14_05520 [ALW32044.1]
GT107+GT107 (1): RC14_06730 [ALW32272.1]
GT119 (2): RC14_06210 [ALW32177.1]; RC14_05000 [ALW31944.1]
GTnc (3): RC14_05530 [ALW32046.1]; RC14_06320 [ALW32197.1]; RC14_06910 [ALW32299.1]
CE11 (1): RC14_00470 [ALW31126.1]